Organism: Actinocrispum wychmicini. Proteins placed by automatic annotation (unreviewed entries).

Sub-pathway: (S)-allantoin from urate
Step 1 of 3: factor independent urate hydroxylase (EC 1.7.3.3). Genes: EV192_110205 (A0A4R2JA91), EV192_106450 (A0A4R2JS28)
  urate + O2 + H2O = 5-hydroxyisourate + H2O2 [RHEA:21368]

Pathway: urate degradation (purine metabolism) in Actinocrispum wychmicini.
